Peptidoglycan recycling in Bordetella pertussis Tohama I

Class: Cell wall biogenesis. Proteins placed by automatic annotation (unreviewed entries).

Member: UDP-N-acetylmuramate L-alanyl-gamma-D-glutamyl-meso-2,6-diaminoheptanedioate ligase (EC 6.3.2.45). Genes: mpl (BP3000, Q7VUS5)
  UDP-N-acetyl-alpha-D-muramate + L-alanyl-gamma-D-glutamyl-meso-2,6-diaminopimelate + ATP = UDP-N-acetyl-alpha-D-muramoyl-L-alanyl-gamma-D-glutamyl-meso-2,6-diaminopimelate + ADP + phosphate + H(+) [RHEA:29563]
